Fatty acid biosynthesis in Treponema denticola ATCC 35405

Class: Lipid metabolism. Proteins placed by automatic annotation (unreviewed entries).

Member: beta-ketoacyl-[acyl-carrier-protein] synthase III (EC 2.3.1.180). Genes: fabH (TDE_0602, Q73Q42)
  malonyl-[ACP] + acetyl-CoA + H(+) = 3-oxobutanoyl-[ACP] + CO2 + CoA [RHEA:12080]
Member: 3-oxoacyl-[acyl-carrier-protein] reductase (EC 1.1.1.100). Genes: fabG (TDE_0598, Q73Q46)
  a (3R)-hydroxyacyl-[ACP] + NADP(+) = a 3-oxoacyl-[ACP] + NADPH + H(+) [RHEA:17397]
Member: beta-ketoacyl-[acyl-carrier-protein] synthase I (EC 2.3.1.41); beta-ketoacyl-[acyl-carrier-protein] synthase II (EC 2.3.1.179). Genes: fabF (TDE_0038, Q73RP7)
  a fatty acyl-[ACP] + malonyl-[ACP] + H(+) = a 3-oxoacyl-[ACP] + holo-[ACP] + CO2 [RHEA:22836]
  (9Z)-hexadecenoyl-[ACP] + malonyl-[ACP] + H(+) = 3-oxo-(11Z)-octadecenoyl-[ACP] + holo-[ACP] + CO2 [RHEA:55040]
Other members. Genes: accB (TDE_0592, Q73Q52)
